A KEGG organism pathway
Organism: Ligilactobacillus animalis (Prokaryotes > Bacteria > Bacilli > Ligilactobacillus)
The steps and any description are KEGG's general ones. This genome's genes are matched to them by orthology.
Only part of this genome's gene assignments is listed here.

Reactions
L-Aspartate => 4-Phospho-L-aspartate. ATP + L-Aspartate <=> ADP + 4-Phospho-L-aspartate (R00480, EC 2.7.2.4). Catalysed by aspartate kinase: FAX13_00190.
Pyruvate + L-Aspartate 4-semialdehyde => (2S,4S)-4-Hydroxy-2,3,4,5-tetrahydrodipicolinate. L-Aspartate 4-semialdehyde + Pyruvate <=> (2S,4S)-4-Hydroxy-2,3,4,5-tetrahydrodipicolinate + H2O (R10147, EC 4.3.3.7). Catalysed by 4-hydroxy-tetrahydrodipicolinate synthase: dapA (FAX13_04910).

Other genes on the map
FAX13_04920: aspartate-semialdehyde dehydrogenase [K00133; EC 1.2.1.11]

This pathway is Monobactam biosynthesis - Ligilactobacillus animalis.
KEGG pathway lani00261
Class: Metabolism > Biosynthesis of other secondary metabolites
